Pathway: Ribosome - Caldisericum exile
KEGG pathway cex03010
Organism: Caldisericum exile (Prokaryotes > Bacteria > Caldisericota > Caldisericum)
The steps and any description are KEGG's general ones. This genome's genes are matched to them by orthology.
Class: Genetic Information Processing > Translation

[Genes]
- CSE_r0010: 16S ribosomal RNA [K01977]
- CSE_r0020: 23S ribosomal RNA [K01980]
- CSE_r0030: 5S ribosomal RNA [K01985]
- rpsB (CSE_08050): 30S ribosomal protein S2 [K02967]
- rpsC (CSE_11350): 30S ribosomal protein S3 [K02982]
- rpsD (CSE_11150): 30S ribosomal protein S4 [K02986]
- rpsE (CSE_11240): 30S ribosomal protein S5 [K02988]
- rpsF (CSE_03370): 30S ribosomal protein S6 [K02990]
- rpsG (CSE_11450): 30S ribosomal protein S7 [K02992]
- rpsH (CSE_11270): 30S ribosomal protein S8 [K02994]
- rpsI (CSE_11070): 30S ribosomal protein S9 [K02996]
- rpsJ (CSE_11420): 30S ribosomal protein S10 [K02946]
- rpsK (CSE_11160): 30S ribosomal protein S11 [K02948]
- rpsL (CSE_11460): 30S ribosomal protein S12 [K02950]
- rpsM (CSE_11170): 30S ribosomal protein S13 [K02952]
- rpsZ (CSE_11280): 30S ribosomal protein S14 type Z [K02954]
- rpsO (CSE_03180): 30S ribosomal protein S15 [K02956]
- rpsP (CSE_06040): 30S ribosomal protein S16 [K02959]
- rpsQ (CSE_11320): 30S ribosomal protein S17 [K02961]
- rpsR (CSE_03350): 30S ribosomal protein S18 [K02963]
- rpsS (CSE_11370): 30S ribosomal protein S19 [K02965]
- rpsT (CSE_10030): 30S ribosomal protein S20 [K02968]
- rpsU (CSE_08950): 30S ribosomal protein S21 [K02970]
- rplA (CSE_10950): 50S ribosomal protein L1 [K02863]
- rplB (CSE_11380): 50S ribosomal protein L2 [K02886]
- rplC (CSE_11410): 50S ribosomal protein L3 [K02906]
- rplD (CSE_11400): 50S ribosomal protein L4 [K02926]
- rplE (CSE_11290): 50S ribosomal protein L5 [K02931]
- rplF (CSE_11260): 50S ribosomal protein L6 [K02933]
- rplI (CSE_03340): 50S ribosomal protein L9 [K02939]
- rplJ (CSE_10940): 50S ribosomal protein L10 [K02864]
- rplK (CSE_10960): 50S ribosomal protein L11 [K02867]
- rplL (CSE_10930): 50S ribosomal protein L7/L12 [K02935]
- rplM (CSE_11080): 50S ribosomal protein L13 [K02871]
- rplN (CSE_11310): 50S ribosomal protein L14 [K02874]
- rplO (CSE_11230): 50S ribosomal protein L15 [K02876]
- rplP (CSE_11340): 50S ribosomal protein L16 [K02878]
- rplQ (CSE_11130): 50S ribosomal protein L17 [K02879]
- rplR (CSE_11250): 50S ribosomal protein L18 [K02881]
- rplS (CSE_06100): 50S ribosomal protein L19 [K02884]
- rplT (CSE_12690): 50S ribosomal protein L20 [K02887]
- rplU (CSE_13650): 50S ribosomal protein L21 [K02888]
- rplV (CSE_11360): 50S ribosomal protein L22 [K02890]
- rplW (CSE_11390): 50S ribosomal protein L23 [K02892]
- rplX (CSE_11300): 50S ribosomal protein L24 [K02895]
- rplY (CSE_04830): 50S ribosomal protein L25 [K02897]
- rpmA (CSE_13640): 50S ribosomal protein L27 [K02899]
- rpmB (CSE_09820): 50S ribosomal protein L28 [K02902]
- rpmC (CSE_11330): 50S ribosomal protein L29 [K02904]
- rpmF (CSE_05750): 50S ribosomal protein L32 [K02911]
- rpmG (CSE_10990): 50S ribosomal protein L33 [K02913]
- rpmH (CSE_14920): 50S ribosomal protein L34 [K02914]
- rpmI (CSE_12700): 50S ribosomal protein L35 [K02916]
- rpmJ (CSE_11180): 50S ribosomal protein L36 [K02919]
